hydroxylated fatty acid biosynthesis (plants) in Penicillium vulpinum
Subsystem of Pvulpinum (Penicillium-GEMs), a genome-scale metabolic model of Penicillium vulpinum. It holds 4 reactions and 2 genes.
The model file names no subsystems; reactions are grouped by the subsystem or pathway that their identifiers have in BiGG, VMH, KEGG or MetaCyc, so a group may be only a fragment of its pathway.

1. trans-lesqueroloyl-CoA reductase
   H+ + NADPH + trans-lesqueroloyl-CoA => NADP+ + lesqueroloyl-CoA  (CCO-CYTOSOL)
   Genes: PENSP8T00000009546

2. 3-oxo-lesqueroloyl-CoA reductase
   H+ + NADPH + 3-oxo-lesqueroloyl-CoA => 3R-hydroxy-lesqueroloyl-CoA + NADP+  (CCO-CYTOSOL)
   Genes: PENSP8T00000008790

3. no name ENZRXN-21771
   NADPH + H+ + (2E,11Z)-icosa-2,11-dienoyl-CoA => NADP+ + (11Z)-icosenoyl-CoA  (CCO-CYTOSOL)
   Genes: PENSP8T00000009546

4. no name ENZRXN-21769
   NADPH + H+ + 3-oxo-(11Z)-eicos-11-enoyl-CoA => NADP+ + 3R-hydroxy-(11Z)-eicos-11-enoyl-CoA  (CCO-CYTOSOL)
   Genes: PENSP8T00000008790